Pathway: Amino sugar and nucleotide sugar metabolism - Proteus hauseri
KEGG pathway phau00520
Organism: Proteus hauseri (Prokaryotes > Bacteria > Enterobacteria > Proteus)
The steps and any description are KEGG's general ones. This genome's genes are matched to them by orthology.
Class: Metabolism > Glycan biosynthesis and metabolism

[UDP-MurNAc biosynthesis, Fru-6P => UDP-MurNAc (module M00995, complete in this genome)]
Step 1: D-Fructose 6-phosphate => D-Glucosamine 6-phosphate. L-Glutamine + D-Fructose 6-phosphate <=> L-Glutamate + D-Glucosamine 6-phosphate (R00768, EC 2.6.1.16). Catalysed by glutamine---fructose-6-phosphate transaminase (isomerizing): glmS (PH4a_06870).
Step 2: D-Glucosamine 6-phosphate <=> alpha-D-Glucosamine 1-phosphate. alpha-D-Glucosamine 1-phosphate <=> D-Glucosamine 6-phosphate (R02060, EC 5.4.2.10). Catalysed by phosphoglucosamine mutase: PH4a_08520.
Step 3: alpha-D-Glucosamine 1-phosphate => N-Acetyl-alpha-D-glucosamine 1-phosphate. Acetyl-CoA + alpha-D-Glucosamine 1-phosphate <=> CoA + N-Acetyl-alpha-D-glucosamine 1-phosphate (R05332, EC 2.3.1.157). Catalysed by bifunctional UDP-N-acetylglucosamine pyrophosphorylase / glucosamine-1-phosphate N-acetyltransferase: glmU (PH4a_06865).
Step 4: N-Acetyl-alpha-D-glucosamine 1-phosphate => UDP-N-acetyl-alpha-D-glucosamine. UTP + N-Acetyl-alpha-D-glucosamine 1-phosphate <=> Diphosphate + UDP-N-acetyl-alpha-D-glucosamine (R00416, EC 2.7.7.23). Catalysed by bifunctional UDP-N-acetylglucosamine pyrophosphorylase / glucosamine-1-phosphate N-acetyltransferase: glmU.
Step 5: UDP-N-acetyl-alpha-D-glucosamine => UDP-N-acetyl-3-(1-carboxyvinyl)-D-glucosamine. Phosphoenolpyruvate + UDP-N-acetyl-alpha-D-glucosamine <=> UDP-N-acetyl-3-(1-carboxyvinyl)-D-glucosamine + Orthophosphate (R00660, EC 2.5.1.7). Catalysed by UDP-N-acetylglucosamine 1-carboxyvinyltransferase: murA (PH4a_09735).
Step 6: UDP-N-acetyl-3-(1-carboxyvinyl)-D-glucosamine => UDP-N-acetylmuramate. UDP-N-acetylmuramate + NAD+ <=> UDP-N-acetyl-3-(1-carboxyvinyl)-D-glucosamine + NADH + H+ (R03191, EC 1.3.1.98). Catalysed by UDP-N-acetylmuramate dehydrogenase: murB (PH4a_07665). Alternatively: UDP-N-acetylmuramate + NADP+ <=> UDP-N-acetyl-3-(1-carboxyvinyl)-D-glucosamine + NADPH + H+ (R03192, EC 1.3.1.98). Catalysed by UDP-N-acetylmuramate dehydrogenase: murB.

[UDP-Gal biosynthesis, Gal => UDP-Gal (module M00554, complete in this genome)]
Step 1: alpha-D-Galactose => alpha-D-Galactose 1-phosphate. ATP + alpha-D-Galactose <=> ADP + alpha-D-Galactose 1-phosphate (R01092, EC 2.7.1.6). Catalysed by galactokinase: PH4a_01910.
Step 2: alpha-D-Galactose 1-phosphate <=> UDP-alpha-D-galactose. UDP-glucose + alpha-D-Galactose 1-phosphate <=> D-Glucose 1-phosphate + UDP-alpha-D-galactose (R00955, EC 2.7.7.12). Catalysed by UDPglucose--hexose-1-phosphate uridylyltransferase: PH4a_01915.

[UDP-GlcA/GalA biosynthesis, UDP-Glc => UDP-GlcA => UDP-GalA (module M00999, complete in this genome)]
Step 1: UDP-glucose => UDP-glucuronate. UDP-glucose + H2O + 2 NAD+ <=> UDP-glucuronate + 2 NADH + 2 H+ (R00286, EC 1.1.1.22). Catalysed by UDPglucose 6-dehydrogenase: PH4a_07355.
Step 2: UDP-glucuronate <=> UDP-D-galacturonate (R01385, EC 5.1.3.6). Catalysed by UDP-glucuronate 4-epimerase: PH4a_16770.

[UDP-Glc biosynthesis, Glc => UDP-Glc (module M00549, partly present)]
Step 1: alpha-D-Glucose => alpha-D-Glucose 6-phosphate. Reaction R01786 or R02189. No gene is listed for this step.
Step 2: alpha-D-Glucose 6-phosphate <=> D-Glucose 1-phosphate. D-Glucose 1-phosphate <=> alpha-D-Glucose 6-phosphate (R00959, EC 5.4.2.2). Catalysed by phosphoglucomutase: PH4a_12115.
Step 3: D-Glucose 1-phosphate <=> UDP-glucose. UTP + D-Glucose 1-phosphate <=> Diphosphate + UDP-glucose (R00289, EC 2.7.7.9). Catalysed by UTP--glucose-1-phosphate uridylyltransferase: galU (PH4a_16775).

[Further reactions]
* 1,6-Anhydro-N-acetyl-beta-muramate => N-Acetylmuramic acid 6-phosphate. ATP + 1,6-Anhydro-N-acetyl-beta-muramate + H2O <=> ADP + N-Acetylmuramic acid 6-phosphate (R12755, EC 2.7.1.170). Catalysed by anhydro-N-acetylmuramic acid kinase: PH4a_14510.
* N-Acetyl-D-glucosamine => N-Acetyl-D-glucosamine 6-phosphate. ATP + N-Acetyl-D-glucosamine <=> ADP + N-Acetyl-D-glucosamine 6-phosphate (R01201, EC 2.7.1.59). Catalysed by N-acetylglucosamine kinase: PH4a_06895.
* UDP-glucose <=> UDP-alpha-D-galactose (R00291, EC 5.1.3.2). Catalysed by UDP-glucose 4-epimerase: galE (PH4a_01920).
* D-Glucosamine 6-phosphate => D-Fructose 6-phosphate. D-Glucosamine 6-phosphate + H2O <=> D-Fructose 6-phosphate + Ammonia (R00765, EC 3.5.99.6). Catalysed by glucosamine-6-phosphate deaminase: PH4a_12055.
* UDP-N-acetyl-alpha-D-glucosamine <=> UDP-N-acetyl-D-mannosamine (R00420, EC 5.1.3.14). Catalysed by UDP-N-acetylglucosamine 2-epimerase (non-hydrolysing): PH4a_08040.
* N-Acetyl-D-mannosamine => N-Acetyl-D-mannosamine 6-phosphate. ATP + N-Acetyl-D-mannosamine <=> ADP + N-Acetyl-D-mannosamine 6-phosphate (R02705, EC 2.7.1.60). Catalysed by N-acylmannosamine kinase: PH4a_06460.
* N-Acetyl-D-mannosamine 6-phosphate <=> N-Acetyl-D-glucosamine 6-phosphate. N-Acetyl-D-glucosamine 6-phosphate <=> N-Acetyl-D-mannosamine 6-phosphate (R02087, EC 5.1.3.9). Catalysed by N-acylglucosamine-6-phosphate 2-epimerase: PH4a_06465.
* N-Acetyl-D-glucosamine 6-phosphate => D-Glucosamine 6-phosphate. N-Acetyl-D-glucosamine 6-phosphate + H2O <=> D-Glucosamine 6-phosphate + Acetate (R02059, EC 3.5.1.25). Catalysed by N-acetylglucosamine-6-phosphate deacetylase: PH4a_12050.
* N-Acetyl-D-glucosamine => N-Acetyl-D-glucosamine 6-phosphate. Protein N(pi)-phospho-L-histidine + N-Acetyl-D-glucosamine <=> Protein histidine + N-Acetyl-D-glucosamine 6-phosphate (R05199, EC 2.7.1.193). Catalysed by sugar PTS system EIIA component: PH4a_01350; N-acetylglucosamine PTS system EIICBA or EIICB component: PH4a_12060.
* Chitobiose => N-Acetyl-D-glucosamine. Chitobiose + H2O <=> 2 N-Acetyl-D-glucosamine (R00022, EC 3.2.1.52). Catalysed by beta-N-acetylhexosaminidase: PH4a_13675.
* N-Acetylmuramic acid 6-phosphate <=> N-Acetyl-D-glucosamine 6-phosphate. (R)-Lactate + N-Acetyl-D-glucosamine 6-phosphate <=> N-Acetylmuramic acid 6-phosphate + H2O (R08555, EC 4.2.1.126). Catalysed by N-acetylmuramic acid 6-phosphate etherase: murQ (PH4a_07135), murQ (PH4a_08940).
* N-Acetylmuramate => N-Acetylmuramic acid 6-phosphate. N-Acetylmuramate + Protein N(pi)-phospho-L-histidine <=> N-Acetylmuramic acid 6-phosphate + Protein histidine (R08559, EC 2.7.1.192). Catalysed by sugar PTS system EIIA component: PH4a_01350.
* alpha-D-Glucose 6-phosphate <=> beta-D-Fructose 6-phosphate (R02740, EC 5.3.1.9). Catalysed by glucose-6-phosphate isomerase: PH4a_05320.
* alpha-D-Glucose 6-phosphate <=> D-Fructose 6-phosphate (R13199, EC 5.3.1.9). Catalysed by glucose-6-phosphate isomerase: PH4a_05320.
* D-Glucose 1-phosphate => dTDP-glucose. dTTP + D-Glucose 1-phosphate <=> Diphosphate + dTDP-glucose (R02328, EC 2.7.7.24). Catalysed by glucose-1-phosphate thymidylyltransferase: rfbA (PH4a_07395), rfbA (PH4a_08055).
* D-Fructose => D-Fructose 6-phosphate. ATP + D-Fructose <=> ADP + D-Fructose 6-phosphate (R00760, EC 2.7.1.4). Catalysed by fructokinase: PH4a_03255.
* D-Glucose => alpha-D-Glucose 6-phosphate. Protein N(pi)-phospho-L-histidine + D-Glucose <=> Protein histidine + alpha-D-Glucose 6-phosphate (R02738, EC 2.7.1.199). Catalysed by sugar PTS system EIIA component: PH4a_01350; glucose PTS system EIICB or EIICBA component: PH4a_03710; maltose/glucose PTS system EIICB component: PH4a_09275.
* N-Acetyl-D-galactosamine => N-Acetyl-D-galactosamine 6-phosphate. N-Acetyl-D-galactosamine + Protein N(pi)-phospho-L-histidine <=> N-Acetyl-D-galactosamine 6-phosphate + Protein histidine (R08366, EC 2.7.1.-). Catalysed by N-acetylgalactosamine PTS system EIIA component: PH4a_02595; N-acetylgalactosamine PTS system EIIB component: PH4a_02610; N-acetylgalactosamine PTS system EIIC component: PH4a_02605; N-acetylgalactosamine PTS system EIID component: PH4a_02600.
* N-Acetyl-D-galactosamine 6-phosphate => D-Galactosamine 6-phosphate. N-Acetyl-D-galactosamine 6-phosphate + H2O <=> D-Galactosamine 6-phosphate + Acetate (R05168, EC 3.5.1.-). Catalysed by N-acetylgalactosamine-6-phosphate deacetylase: nagA (PH4a_02590).
* D-Galactosamine => D-Galactosamine 6-phosphate. D-Galactosamine + Protein N(pi)-phospho-L-histidine <=> D-Galactosamine 6-phosphate + Protein histidine (R08367, EC 2.7.1.-). Catalysed by N-acetylgalactosamine PTS system EIIA component: PH4a_02595.

[Modules complete in this genome]
* UDP-Gal biosynthesis, Gal => UDP-Gal (M00554)
* UDP-GlcNAc biosynthesis, prokaryotes, Fru-6P => UDP-GlcNAc (M00909)
* UDP-MurNAc biosynthesis, Fru-6P => UDP-MurNAc (M00995)
* UDP-GlcA/GalA biosynthesis, UDP-Glc => UDP-GlcA => UDP-GalA (M00999)
